A KEGG organism pathway
Organism: Phytohabitans suffuscus (Prokaryotes > Bacteria > Actinomycetota > Phytohabitans)
Genes are placed on KEGG's reference pathway by orthology. The organism may not use every step.

[Genes]
- rpsA (Psuf_062130): 30S ribosomal protein S1 [K02945]
- rpsB (Psuf_049360): 30S ribosomal protein S2 [K02967]
- rpsC (Psuf_040400): 30S ribosomal protein S3 [K02982]
- rpsD_1 (Psuf_040630): 30S ribosomal protein S4 [K02986]
- rpsD_2 (Psuf_057240): 30S ribosomal protein S4 [K02986]
- rpsE (Psuf_040510): 30S ribosomal protein S5 [K02988]
- rpsF (Psuf_032730): 30S ribosomal protein S6 [K02990]
- Psuf_086040: hypothetical protein [K02990]
- rpsG (Psuf_040300): 30S ribosomal protein S7 [K02992]
- rpsH (Psuf_040480): 30S ribosomal protein S8 [K02994]
- Psuf_041060: hypothetical protein [K02996]
- rpsJ (Psuf_040330): 30S ribosomal protein S10 [K02946]
- rpsK (Psuf_040620): 30S ribosomal protein S11 [K02948]
- rpsL (Psuf_040290): 30S ribosomal protein S12 [K02950]
- rpsM (Psuf_040610): 30S ribosomal protein S13 [K02952]
- rpsZ (Psuf_040470): 30S ribosomal protein S14 type Z [K02954]
- Psuf_050180: hypothetical protein [K02956]
- Psuf_049130: hypothetical protein [K02959]
- rpsQ (Psuf_040430): 30S ribosomal protein S17 [K02961]
- rpsR (Psuf_032750): 30S ribosomal protein S18 [K02963]
- rpsS (Psuf_040380): 30S ribosomal protein S19 [K02965]
- rpsT (Psuf_017460): 30S ribosomal protein S20 [K02968]
- rplA (Psuf_040220): 50S ribosomal protein L1 [K02863]
- rplB (Psuf_040370): 50S ribosomal protein L2 [K02886]
- rplC (Psuf_040340): 50S ribosomal protein L3 [K02906]
- rplD (Psuf_040350): 50S ribosomal protein L4 [K02926]
- rplE (Psuf_040460): 50S ribosomal protein L5 [K02931]
- rplF (Psuf_040490): 50S ribosomal protein L6 [K02933]
- rplL (Psuf_040240): 50S ribosomal protein L7/L12 [K02935]
- rplI (Psuf_032760): 50S ribosomal protein L9 [K02939]
- rplJ (Psuf_040230): 50S ribosomal protein L10 [K02864]
- rplK (Psuf_040210): 50S ribosomal protein L11 [K02867]
- rplM (Psuf_041050): 50S ribosomal protein L13 [K02871]
- rplN (Psuf_040440): 50S ribosomal protein L14 [K02874]
- rplO (Psuf_040530): 50S ribosomal protein L15 [K02876]
- rplP (Psuf_040410): 50S ribosomal protein L16 [K02878]
- rplQ (Psuf_040650): 50S ribosomal protein L17 [K02879]
- rplR (Psuf_040500): 50S ribosomal protein L18 [K02881]
- rplS (Psuf_049190): 50S ribosomal protein L19 [K02884]
- rplT (Psuf_064250): 50S ribosomal protein L20 [K02887]
- rplU (Psuf_017980): 50S ribosomal protein L21 [K02888]
- Psuf_040390: hypothetical protein [K02890]
- rplW (Psuf_040360): 50S ribosomal protein L23 [K02892]
- rplX (Psuf_040450): 50S ribosomal protein L24 [K02895]
- rplY (Psuf_026340): 50S ribosomal protein L25 [K02897]
- rpmA (Psuf_017970): 50S ribosomal protein L27 [K02899]
- rpmB (Psuf_048590): 50S ribosomal protein L28 [K02902]
- rpmC (Psuf_040420): 50S ribosomal protein L29 [K02904]
- rpmD (Psuf_040520): 50S ribosomal protein L30 [K02907]
- rpmE (Psuf_019800): 50S ribosomal protein L31 [K02909]
- rpmF1 (Psuf_048670): 50S ribosomal protein L32-1 [K02911]
- rpmG2 (Psuf_040160): 50S ribosomal protein L33 2 [K02913]
- rpmH (Psuf_032370): 50S ribosomal protein L34 [K02914]
- rpmI (Psuf_064240): 50S ribosomal protein L35 [K02916]
- Psuf_085170: hypothetical protein [K02919]
- Psuf_0r00030: 16S ribosomal RNA [K01977]
- Psuf_0r00020: 23S ribosomal RNA [K01980]

The pathway described above: Ribosome - Phytohabitans suffuscus
KEGG pathway psuu03010
Class: Genetic Information Processing > Translation
